Phosphatidylethanolamine biosynthesis in Acanthosepion pharaonis

Class: Phospholipid metabolism. Proteins placed by automatic annotation (unreviewed entries).

Other members. Genes: SPHA_39095 (A0A812CSC2), SPHA_59574 (A0A812DVZ9)
